Phosphatidylcholine biosynthesis in Sporisorium scitamineum

Class: Phospholipid metabolism. Proteins placed by automatic annotation (unreviewed entries).

Member: phosphatidylethanolamine N-methyltransferase (EC 2.1.1.17). Genes: SSCI75530.1 (A0A0F7S8Y7)
  a 1,2-diacyl-sn-glycero-3-phosphoethanolamine + S-adenosyl-L-methionine = a 1,2-diacyl-sn-glycero-3-phospho-N-methylethanolamine + S-adenosyl-L-homocysteine + H(+) [RHEA:11164]
Member: phosphatidyl-N-methylethanolamine N-methyltransferase (EC 2.1.1.71). Genes: SSCI16600.1 (A0A0F7RX21)
  a 1,2-diacyl-sn-glycero-3-phospho-N-methylethanolamine + S-adenosyl-L-methionine = a 1,2-diacyl-sn-glycero-3-phospho-N,N-dimethylethanolamine + S-adenosyl-L-homocysteine + H(+) [RHEA:32735]
  a 1,2-diacyl-sn-glycero-3-phospho-N,N-dimethylethanolamine + S-adenosyl-L-methionine = a 1,2-diacyl-sn-glycero-3-phosphocholine + S-adenosyl-L-homocysteine + H(+) [RHEA:32739]
Other members. Genes: SSCI70230.1 (A0A0F7SDF2)
